Organism: Cupidesulfovibrio liaohensis KPS, genome GCF_031326125.1 (Thermodesulfobacteriota); 1 of 6 orthologous groups of one pathway present.

- ZliS, Type X secretion system component, combines lysozyme-like N-acetylmuramidase GH108 and peptidoglycan hydrolase domains (COG3926): KPS_RS16505 (WP_309541224.1, 192 aa)
Not found in this genome: ChiW (COG6077), ChiX (COG6078), ChiY (COG6079), ChiZ (COG6080), LydA (COG6081)

Pathway or system: Type X secretion system.
